Pathway: Aminoacyl-tRNA biosynthesis - Cytobacillus dafuensis
KEGG pathway bda00970
Organism: Cytobacillus dafuensis (Prokaryotes > Bacteria > Bacilli > Cytobacillus)
Genes are placed on KEGG's reference pathway by orthology. The organism may not use every step.
Only part of this genome's gene assignments is listed here.
Class: Genetic Information Processing > Translation

[Reactions]
* L-Asparagine => L-Asparaginyl-tRNA(Asn). ATP + L-Asparagine + tRNA(Asn) <=> AMP + Diphosphate + L-Asparaginyl-tRNA(Asn) (R03648, EC 6.1.1.22). Catalysed by asparaginyl-tRNA synthetase: asnS (FSZ17_14790).
* L-Asparaginyl-tRNA(Asn) => L-Aspartyl-tRNA(Asn). L-Asparaginyl-tRNA(Asn) + L-Glutamate + Orthophosphate + ADP <=> L-Aspartyl-tRNA(Asn) + L-Glutamine + ATP + H2O (R04212, EC 6.3.5.6). Catalysed by aspartyl-tRNA(Asn)/glutamyl-tRNA(Gln) amidotransferase subunit A: gatA (FSZ17_03880); aspartyl-tRNA(Asn)/glutamyl-tRNA(Gln) amidotransferase subunit B: gatB (FSZ17_03885); aspartyl-tRNA(Asn)/glutamyl-tRNA(Gln) amidotransferase subunit C: gatC (FSZ17_03875).
* L-Cysteine => L-Cysteinyl-tRNA(Cys). ATP + L-Cysteine + tRNA(Cys) <=> AMP + Diphosphate + L-Cysteinyl-tRNA(Cys) (R03650, EC 6.1.1.16). Catalysed by cysteinyl-tRNA synthetase: cysS (FSZ17_00590).
* L-Glutamine => Glutaminyl-tRNA. ATP + L-Glutamine + tRNA(Gln) <=> AMP + Diphosphate + Glutaminyl-tRNA (R03652, EC 6.1.1.18). Catalysed by glutaminyl-tRNA synthetase: FSZ17_04290.
* Glutaminyl-tRNA => L-Glutamyl-tRNA(Gln). Glutaminyl-tRNA + L-Glutamate + Orthophosphate + ADP <=> L-Glutamyl-tRNA(Gln) + L-Glutamine + ATP + H2O (R03905, EC 6.3.5.7). Catalysed by aspartyl-tRNA(Asn)/glutamyl-tRNA(Gln) amidotransferase subunit A: gatA; aspartyl-tRNA(Asn)/glutamyl-tRNA(Gln) amidotransferase subunit B: gatB; aspartyl-tRNA(Asn)/glutamyl-tRNA(Gln) amidotransferase subunit C: gatC.
* Glycine => Glycyl-tRNA(Gly). ATP + Glycine + tRNA(Gly) <=> AMP + Diphosphate + Glycyl-tRNA(Gly) (R03654, EC 6.1.1.14). Catalysed by glycyl-tRNA synthetase alpha chain: glyQ (FSZ17_16245).
* L-Isoleucine => L-Isoleucyl-tRNA(Ile). ATP + L-Isoleucine + tRNA(Ile) <=> AMP + Diphosphate + L-Isoleucyl-tRNA(Ile) (R03656, EC 6.1.1.5). Catalysed by isoleucyl-tRNA synthetase: FSZ17_01580, ileS (FSZ17_09485).
* L-Lysine => L-Lysyl-tRNA. ATP + L-Lysine + tRNA(Lys) <=> AMP + Diphosphate + L-Lysyl-tRNA (R03658, EC 6.1.1.6). Catalysed by lysyl-tRNA synthetase, class II: lysS (FSZ17_00455), lysS (FSZ17_08880).
* L-Methionine => L-Methionyl-tRNA. ATP + L-Methionine + tRNA(Met) <=> AMP + Diphosphate + L-Methionyl-tRNA (R03659, EC 6.1.1.10). Catalysed by methionyl-tRNA synthetase: metG (FSZ17_00225).
* L-Phenylalanine => L-Phenylalanyl-tRNA(Phe). ATP + L-Phenylalanine + tRNA(Phe) <=> AMP + Diphosphate + L-Phenylalanyl-tRNA(Phe) (R03660, EC 6.1.1.20). Catalysed by phenylalanyl-tRNA synthetase alpha chain: pheS (FSZ17_17285); phenylalanyl-tRNA synthetase beta chain: FSZ17_17280.
* L-Serine => L-Seryl-tRNA(Ser). ATP + L-Serine + tRNA(Ser) <=> AMP + Diphosphate + L-Seryl-tRNA(Ser) (R03662, EC 6.1.1.11). Catalysed by seryl-tRNA synthetase: serS (FSZ17_00085).
* L-Threonine => L-Threonyl-tRNA(Thr). ATP + L-Threonine + tRNA(Thr) <=> AMP + Diphosphate + L-Threonyl-tRNA(Thr) (R03663, EC 6.1.1.3). Catalysed by threonyl-tRNA synthetase: thrS (FSZ17_01940), thrS (FSZ17_17350).
* L-Tryptophan => L-Tryptophanyl-tRNA(Trp). ATP + L-Tryptophan + tRNA(Trp) <=> AMP + Diphosphate + L-Tryptophanyl-tRNA(Trp) (R03664, EC 6.1.1.2). Catalysed by tryptophanyl-tRNA synthetase: trpS (FSZ17_08215).
* L-Aspartate => L-Aspartyl-tRNA(Asp). tRNA(Asp) + L-Aspartate + ATP <=> L-Aspartyl-tRNA(Asp) + Diphosphate + AMP (R05577, EC 6.1.1.12). Catalysed by aspartyl-tRNA synthetase: aspS (FSZ17_16660).
* L-Serine => L-Seryl-tRNA(Sec). ATP + L-Serine + tRNA(Sec) <=> AMP + Diphosphate + L-Seryl-tRNA(Sec) (R08218, EC 6.1.1.11). Catalysed by seryl-tRNA synthetase: serS.
* L-Seryl-tRNA(Sec) => L-Selenocysteinyl-tRNA(Sec). L-Seryl-tRNA(Sec) + Selenophosphoric acid <=> L-Selenocysteinyl-tRNA(Sec) + Orthophosphate (R08219, EC 2.9.1.1). Catalysed by L-seryl-tRNA(Ser) seleniumtransferase: FSZ17_10805.

[Other genes on the map]
* FSZ17_03240: tRNA-Asn [K14220]
* FSZ17_02175: tRNA-Asp [K14221]
* FSZ17_06695: tRNA-Cys [K14222]
* FSZ17_03260: tRNA-Gln [K14223]
* FSZ17_06685: tRNA-Gln [K14223]
* FSZ17_00150: tRNA-Ile [K14227]
* FSZ17_02180: tRNA-Phe [K14231]
* FSZ17_06670: tRNA-Trp [K14235]
